phaeogem Laminaria digitata MALE: oleate biosynthesis IV (anaerobic)
Organism: Laminaria digitata
14 reactions and 15 genes.

1. (3R)-3-Hydroxybutanoyl-[acyl-carrier-protein] hydro-lyase
   a (3R)-3-hydroxydodecanoyl-[acp] => a (2E)-dodec-2-enoyl-[acp] + H2O  (cytosol)
   Genes: (L_digitata_M_contig16517_1_1) or (L_digitata_M_contig155576_1_1) or (L_digitata_M_contig104060_1_1 and L_digitata_M_contig33375_1_1) or (L_digitata_M_contig58006_4_1)

2. RXN-16614
   a (2E)-dodec-2-enoyl-[acp] => a (3Z)-dodec-3-enoyl-[acp]  (cytosol)
   Genes: L_digitata_M_contig104060_1_1 and L_digitata_M_contig33375_1_1

3. RXN-16615
   a (3Z)-dodec-3-enoyl-[acp] + a malonyl-[acp] + H+ => a (5Z)-3-oxo-tetradec-5-enoyl-[acp] + a soluble [acyl-carrier protein] + CO2  (cytosol)
   Genes: (L_digitata_M_contig127287_1_1) or (L_digitata_M_contig75952_1_1)

4. RXN-16616
   a (5Z)-3-oxo-tetradec-5-enoyl-[acp] + NADPH + H+ => a (3R,5Z)-3-hydroxy-tetradec-5-enoyl-[acp] + NADP+  (cytosol)
   Genes: (L_digitata_M_contig112905_2_1) or (L_digitata_M_contig8234_1_1) or (L_digitata_M_contig1477_4_2) or (L_digitata_M_contig5300_1_1)

5. RXN-16619
   a (3R,5Z)-3-hydroxy-tetradec-5-enoyl-[acp] => a (2E,5Z)-tetradeca-2,5-dienoyl-[acp] + H2O  (cytosol)
   Genes: (L_digitata_M_contig104060_1_1 and L_digitata_M_contig33375_1_1) or (L_digitata_M_contig16517_1_1)

6. RXN-16620
   a (2E,5Z)-tetradeca-2,5-dienoyl-[acp] + NADH + H+ => a (5Z)-tetradec-5-enoyl-[acp] + NAD+  (cytosol)
   Genes: (L_digitata_M_contig141296_1_1) or (L_digitata_M_contig18291_5_1 and L_digitata_M_contig16659_1_1) or (L_digitata_M_contig92581_1_1)

7. RXN-16621
   a (5Z)-tetradec-5-enoyl-[acp] + a malonyl-[acp] + H+ => a (7Z)-3-oxo-hexadec-7-enoyl-[acp] + a soluble [acyl-carrier protein] + CO2  (cytosol)
   Genes: (L_digitata_M_contig75952_1_1) or (L_digitata_M_contig127287_1_1)

8. RXN-16622
   a (7Z)-3-oxo-hexadec-7-enoyl-[acp] + H+ + NADPH => a (3R,7Z)-3-hydroxy-hexadec-7-enoyl-[acp] + NADP+  (cytosol)
   Genes: (L_digitata_M_contig112905_2_1) or (L_digitata_M_contig8234_1_1) or (L_digitata_M_contig1477_4_2) or (L_digitata_M_contig5300_1_1)

9. RXN-16623
   a (3R,7Z)-3-hydroxy-hexadec-7-enoyl-[acp] => a (2E,7Z)-hexadeca-2,7-dienoyl-[acp] + H2O  (cytosol)
   Genes: (L_digitata_M_contig104060_1_1 and L_digitata_M_contig33375_1_1) or (L_digitata_M_contig16517_1_1)

10. RXN-16624
   a (2E,7Z)-hexadeca-2,7-dienoyl-[acp] + NADH + H+ => a (7Z)-hexadec-7-enoyl-[acp] + NAD+  (cytosol)
   Genes: (L_digitata_M_contig141296_1_1) or (L_digitata_M_contig18291_5_1 and L_digitata_M_contig16659_1_1) or (L_digitata_M_contig92581_1_1)

11. RXN-16625
   a (7Z)-hexadec-7-enoyl-[acp] + a malonyl-[acp] + H+ => a (9Z)-3-oxo-octadec-9-enoyl-[acp] + a soluble [acyl-carrier protein] + CO2  (cytosol)
   Genes: (L_digitata_M_contig75952_1_1) or (L_digitata_M_contig127287_1_1)

12. RXN-16626
   a (9Z)-3-oxo-octadec-9-enoyl-[acp] + NADPH + H+ => a (3R,9Z)-3-hydroxy-octadec-9-enoyl-[acp] + NADP+  (cytosol)
   Genes: (L_digitata_M_contig112905_2_1) or (L_digitata_M_contig8234_1_1) or (L_digitata_M_contig1477_4_2) or (L_digitata_M_contig5300_1_1)

13. RXN-16627
   a (3R,9Z)-3-hydroxy-octadec-9-enoyl-[acp] => a (2E,9Z)-octadeca-2,9-dienoyl-[acp] + H2O  (cytosol)
   Genes: (L_digitata_M_contig104060_1_1 and L_digitata_M_contig33375_1_1) or (L_digitata_M_contig16517_1_1)

14. RXN-16628
   a (2E,9Z)-octadeca-2,9-dienoyl-[acp] + NADH + H+ => an oleoyl-[acp] + NAD+  (cytosol)
   Genes: (L_digitata_M_contig141296_1_1) or (L_digitata_M_contig18291_5_1 and L_digitata_M_contig16659_1_1) or (L_digitata_M_contig92581_1_1)